Pyridoxal 5'-phosphate salvage in Fusarium graminearum PH-1

Class: Cofactor metabolism. Proteins placed by automatic annotation (unreviewed entries).

Other members. Genes: FGRAMPH1_01T26615 (I1RZ21), FGRAMPH1_01T22225 (I1S3V2)
